L-rhamnose degradation in Oleiharenicola lentus

Class: Carbohydrate degradation. Proteins placed by automatic annotation (unreviewed entries).

Sub-pathway: glycerone phosphate from L-rhamnose
Step 1 of 3: L-rhamnose isomerase (EC 5.3.1.14). Genes: rhaA (ESB00_01360, A0A4Q1C700)
  L-rhamnopyranose = L-rhamnulose [RHEA:23160]
